Pathway: Steroid degradation - Lysobacter auxotrophicus
KEGG pathway laux00984
Organism: Lysobacter auxotrophicus (Prokaryotes > Bacteria > other Gammaproteobacteria > Lysobacter)
Genes are placed on KEGG's reference pathway by orthology. The organism may not use every step.
Class: Metabolism > Xenobiotics biodegradation and metabolism

[Reactions]
3-[(3aS,4S,5R,7aS)-5-Hydroxy-7a-methyl-1-oxooctahydro-1H-inden-4-yl]-3-oxopropanoyl-CoA => Acetyl-CoA + (3aS,4S,5R,7aS)-5-Hydroxy-7a-methyl-1-oxooctahydro-1H-indene-4-carboxyl-CoA. 3-[(3aS,4S,5R,7aS)-5-Hydroxy-7a-methyl-1-oxooctahydro-1H-inden-4-yl]-3-oxopropanoyl-CoA + CoA <=> (3aS,4S,5R,7aS)-5-Hydroxy-7a-methyl-1-oxooctahydro-1H-indene-4-carboxyl-CoA + Acetyl-CoA (R13479, EC 2.3.1.16). Catalysed by acetyl-CoA acyltransferase: LA521A_15610.
9-Carboxy-6-methyl-3,7-dioxononanoyl-CoA => Acetyl-CoA + 7-Carboxy-4-methyl-5-oxoheptanoyl-CoA. 9-Carboxy-6-methyl-3,7-dioxononanoyl-CoA + CoA <=> 7-Carboxy-4-methyl-5-oxoheptanoyl-CoA + Acetyl-CoA (R13483, EC 2.3.1.16). Catalysed by acetyl-CoA acyltransferase: LA521A_15610.
3,24-Dioxocholest-4-en-26-oyl-CoA => Propanoyl-CoA + 3-Oxochol-4-en-24-oyl-CoA. 3,24-Dioxocholest-4-en-26-oyl-CoA + CoA <=> 3-Oxochol-4-en-24-oyl-CoA + Propanoyl-CoA (R13467, EC 2.3.1.16). Catalysed by acetyl-CoA acyltransferase: LA521A_15610.
3,22-Dioxochol-4-en-24-oyl-CoA => Acetyl-CoA + 3-Oxopregnene-20-carboxyl-CoA. 3,22-Dioxochol-4-en-24-oyl-CoA + CoA <=> 3-Oxopregnene-20-carboxyl-CoA + Acetyl-CoA (R13471, EC 2.3.1.16). Catalysed by acetyl-CoA acyltransferase: LA521A_15610.
